Organism: Deinococcus yavapaiensis KR-236. Proteins placed by automatic annotation (unreviewed entries).

Sub-pathway: GMP from XMP (L-Gln route)
Step 1 of 1: GMP synthase (glutamine-hydrolyzing) (EC 6.3.5.2). Genes: guaA (DES52_101101, A0A318SET3)
  XMP + L-glutamine + ATP + H2O = GMP + L-glutamate + AMP + diphosphate + 2 H(+) [RHEA:11680]

Pathway: GMP biosynthesis (purine metabolism) in Deinococcus yavapaiensis KR-236.
